Organism: Candidatus Desulfovibrio trichonymphae. Proteins placed by automatic annotation (unreviewed entries).

Sub-pathway: glycine from L-serine
Step 1 of 1: glycine hydroxymethyltransferase (EC 2.1.2.1). Genes: glyA (RSDT_0841, A0A1J1DR66)
  (6R)-5,10-methylene-5,6,7,8-tetrahydrofolate + glycine + H2O = (6S)-5,6,7,8-tetrahydrofolate + L-serine [RHEA:15481]

Pathway: glycine biosynthesis (amino-acid biosynthesis) in Candidatus Desulfovibrio trichonymphae.
